Organism: Schrenkiella parvula
Source: MapMan bin assignment (PLAZA 5.0)

Genes assigned to this bin (1):
- Sp5g32500

MapMan bin: DNA damage response > DNA damage sensing and signalling > DNA damage checkpoint activation > checkpoint activation factor (MEI1)
Identifier: 14.1.3.4
Parent bin: DNA damage response > DNA damage sensing and signalling > DNA damage checkpoint activation
